MapMan bin: Carbohydrate metabolism > sucrose metabolism > biosynthesis > cytosolic triose-phosphate isomerase
Species: Triticum dicoccoides
Database: MapMan bin assignment (PLAZA 5.0)
Identifier: 3.1.2.1
Parent bin: Carbohydrate metabolism > sucrose metabolism > biosynthesis

Genes assigned to this bin (3):
- LOC119269545 (triosephosphate isomerase, cytosolic-like)
- TRIDC3AG008640
- TRIDC3BG011880
